A KEGG organism pathway
Organism: Nocardia sp. CS682 (Prokaryotes > Bacteria > Actinomycetota > Nocardia)
The steps and any description are KEGG's general ones. This genome's genes are matched to them by orthology.

## Reactions
sn-Glycerol 3-phosphate => 1-Acyl-sn-glycerol 3-phosphate. sn-Glycerol 3-phosphate + Acyl-CoA <=> 1-Acyl-sn-glycerol 3-phosphate + CoA (R00851, EC 2.3.1.15). Catalysed by glycerol-3-phosphate O-acyltransferase: DMB37_24450.
1-Acyl-sn-glycerol 3-phosphate => Phosphatidate. Phosphatidate + CoA <=> 1-Acyl-sn-glycerol 3-phosphate + Acyl-CoA (R02241, EC 2.3.1.51). Catalysed by 1-acyl-sn-glycerol-3-phosphate acyltransferase: DMB37_15960, DMB37_28250, DMB37_32000.
1,2-Diacyl-sn-glycerol => Triacylglycerol. Triacylglycerol + CoA <=> 1,2-Diacyl-sn-glycerol + Acyl-CoA (R02251, EC 2.3.1.20). Catalysed by wax synthase / diacylglycerol O-acyltransferase: DMB37_13680, DMB37_20450, DMB37_30725, DMB37_39995, DMB37_40050; diacylglycerol O-acyltransferase / trehalose O-mycolyltransferase / mycolyltransferase Ag85: DMB37_21730, DMB37_21735, DMB37_21740, DMB37_21745.
1-Acylglycerol => Glycerol. 1-Acylglycerol + H2O <=> Glycerol + Fatty acid (R01351, EC 3.1.1.23). Catalysed by acylglycerol lipase: DMB37_31755.
sn-Glycerol 3-phosphate => Glycerol. sn-Glycerol 3-phosphate + H2O <=> Glycerol + Orthophosphate (R00841, EC 3.1.3.21). Catalysed by glycerol-1-phosphatase: DMB37_33855.
Glycerol => sn-Glycerol 3-phosphate. ATP + Glycerol <=> ADP + sn-Glycerol 3-phosphate (R00847, EC 2.7.1.30). Catalysed by glycerol kinase: glpK (DMB37_26525), glpK (DMB37_27945), glpK (DMB37_27960).
1,2-Diacyl-sn-glycerol => Phosphatidate. ATP + 1,2-Diacyl-sn-glycerol <=> ADP + Phosphatidate (R02240, EC 2.7.1.107). Catalysed by diacylglycerol kinase (ATP): DMB37_29750.
1,2-Diacyl-sn-glycerol => 1,2-Diacyl-3-alpha-D-glucosyl-sn-glycerol. UDP-glucose + 1,2-Diacyl-sn-glycerol <=> UDP + 1,2-Diacyl-3-alpha-D-glucosyl-sn-glycerol (R10850, EC 2.4.1.337). Catalysed by 1,2-diacylglycerol 3-alpha-glucosyltransferase: DMB37_02285.
Glycerol <=> Glycerone. Glycerol + NAD+ <=> Glycerone + NADH + H+ (R01034, EC 1.1.1.6). Catalysed by glycerol dehydrogenase: gldA (DMB37_15875).
D-Glyceraldehyde <=> D-Glycerate. D-Glyceraldehyde + NAD+ + H2O <=> D-Glycerate + NADH + H+ (R01752, EC 1.2.1.3). Catalysed by aldehyde dehydrogenase (NAD+): DMB37_00275, DMB37_19735.
D-Glycerate => 2-Phospho-D-glycerate. D-Glycerate + ATP <=> 2-Phospho-D-glycerate + ADP (R08572, EC 2.7.1.165). Catalysed by glycerate 2-kinase: DMB37_19885, DMB37_37695, DMB37_37715.
Glycerol <=> D-Glyceraldehyde. Glycerol + NADP+ <=> D-Glyceraldehyde + NADPH + H+ (R01041, EC 1.1.1.2). Catalysed by alcohol dehydrogenase (NADP+): DMB37_17930.

Name of this pathway: Glycerolipid metabolism - Nocardia sp. CS682
KEGG pathway noz00561
Class: Metabolism > Lipid metabolism
